DTTP biosynthesis in Cedecea lapagei

Class: Pyrimidine metabolism. Proteins placed by automatic annotation (unreviewed entries).

Member: thymidylate synthase (EC 2.1.1.45). Genes: thyA (NCTC11466_00684, A0A447UXY7)
  dUMP + (6R)-5,10-methylene-5,6,7,8-tetrahydrofolate = 7,8-dihydrofolate + dTMP [RHEA:12104]
